Pathway: Oxidative phosphorylation - Paramicrobacterium salitolerans CJ85
KEGG pathway psae00190
Organism: Paramicrobacterium salitolerans CJ85
Derived from the reference map by orthology, which does not show that the pathway is active here.
Only part of this genome's gene assignments is listed here.
Class: Metabolism > Energy metabolism

Genes
- atpA (ACSAGD_08495): F-type H+/Na+-transporting ATPase subunit alpha [K02111; EC 7.1.2.2, 7.2.2.1]
- qcrA (ACSAGD_06050): quinol---cytochrome c reductase iron-sulfur subunit [K03890; EC 7.1.1.8]

Modules complete in this genome
- Cytochrome bc1 complex respiratory unit (M00151)
